Aradu.WIT0W targets
Arachis duranensis, PlantRegMap

Method: promoter motif matches that lie in conserved elements or pass the FunTFBS conservation filter

Targets with a functional binding site (FunTFBS) (8):
Aradu.N08YD, Aradu.UAH84, Aradu.27Y2W, Aradu.7278B, Aradu.L5P06, Aradu.6U3D0, Aradu.K8BR4, Aradu.C7MSM

Targets with a motif in a conserved element (135):
Aradu.0H0ZC, Aradu.0J9SH, Aradu.0LP8B, Aradu.0YP72, Aradu.0ZY8C, Aradu.10CJJ, Aradu.141NL, Aradu.171F6, Aradu.1N9W3, Aradu.1RS3V, Aradu.1WP35, Aradu.215DG, Aradu.22647, Aradu.25NRX, Aradu.268F1, Aradu.28UGC, Aradu.29AEB, Aradu.29H1P, Aradu.2I4G0, Aradu.356M1, Aradu.36930, Aradu.418IY, Aradu.44VSN, Aradu.45U0D, Aradu.4G0ZP,
Aradu.5N1W2, Aradu.5W98N, Aradu.64HDX, Aradu.707Z5, Aradu.7091K, Aradu.749Z1, Aradu.76V5M, Aradu.7908M, Aradu.79KL8, Aradu.86HKR, Aradu.88GDF, Aradu.8B0A9, Aradu.8G4CQ, Aradu.95XQH, Aradu.9B02D, Aradu.9KC1H, Aradu.9SR9S, Aradu.A2CMF, Aradu.A3F42, Aradu.B1CQK, Aradu.B3VU2, Aradu.BGP6I, Aradu.C94VY, Aradu.C9E56, Aradu.D1DYZ,
Aradu.D36RX, Aradu.D5VFR, Aradu.D8UNY, Aradu.DW191, Aradu.E2A5J, Aradu.EC2U8, Aradu.EFH8P, Aradu.EZ25P, Aradu.F3JW2, Aradu.F40D1, Aradu.FJZ7Z, Aradu.FTW0W, Aradu.FWN9T, Aradu.G3P0C, Aradu.G4M3I, Aradu.G4NCZ, Aradu.G8KED, Aradu.GU3K3, Aradu.H3G7C, Aradu.H3SGP, Aradu.H9EK2, Aradu.HA2KM, Aradu.HYG45, Aradu.I4C9Q, Aradu.IC7S4,
Aradu.J3LFY, Aradu.J568K, Aradu.JF030, Aradu.JGT0L, Aradu.JN04D, Aradu.JYB7T, Aradu.K0D8U, Aradu.K3K6M, Aradu.K5PGN, Aradu.KD7QN, Aradu.KH7TI, Aradu.KMX1K, Aradu.KS2FL, Aradu.L2J91, Aradu.L8EUY, Aradu.L9TS4, Aradu.LSV4Q, Aradu.LV7AT, Aradu.M3FDP, Aradu.M7KAA, Aradu.M8PFR, Aradu.MA3GG, Aradu.N0WEE, Aradu.N1NH0, Aradu.N4B3B,
Aradu.NJL3L, Aradu.NZ3L5, Aradu.P4HVI, Aradu.P7XGK, Aradu.PJ23Y, Aradu.Q0DH2, Aradu.Q5HYL, Aradu.R4X4H, Aradu.RF2LV, Aradu.RJ0UE, Aradu.RP61F, Aradu.RW91L, Aradu.RZ8EC, Aradu.S1FS5, Aradu.S89WL, Aradu.SKS95, Aradu.T1NUQ, Aradu.T5WNW, Aradu.TRH94, Aradu.TSK3V, Aradu.U2I8E, Aradu.U3X2M, Aradu.U6HMB, Aradu.UD5RI, Aradu.UW32B,
Aradu.V20DR, Aradu.V7KHD, Aradu.WDS9Z, Aradu.X1W4U, Aradu.XIY30, Aradu.XZ249, Aradu.YL9UH, Aradu.YR7RF, Aradu.ZL63R, Aradu.ZM0JI
